Methylglyoxal Metabolism in Acinetobacter equi 114
Subsystem of EMBL GEMs Acinetobacter equi 114, a genome-scale metabolic model of Acinetobacter equi 114. It holds 4 reactions and 4 genes.
The model file names no subsystems; reactions are grouped by the subsystem or pathway that their identifiers have in BiGG, VMH, KEGG or MetaCyc, so a group may be only a fragment of its pathway.

reaction | equation | compartment | EC | gene rule | PMID
MGSA: Methylglyoxal synthase | Dihydroxyacetone phosphate -> Methylglyoxal + Phosphate | cytosol | 4.2.3.3 | none (spontaneous) | -
ALR2: Aldose reductase (methylglyoxal) | H+ + Methylglyoxal + NADPH -> Acetol + NADP+ | cytosol | 1.1.1.- | WP_054581500.1 | -
LGTHL: Lactoylglutathione lyase | Reduced glutathione + Methylglyoxal -> (R)-S-Lactoylglutathione | cytosol | 4.4.1.5 | WP_054581465.1 | -
GLYOX: Hydroxyacylglutathione hydrolase | H2O + (R)-S-Lactoylglutathione -> Reduced glutathione + H+ + D-Lactate | cytosol | 3.1.2.6 | WP_054580345.1 or WP_054582195.1 | -

Genes: WP_054581500.1, WP_054580345.1, WP_054582195.1, WP_054581465.1